Organism: Arabidopsis thaliana
Source: MapMan bin assignment (PLAZA 5.0)

Genes assigned to this bin (1):
- AT1G05020 (ENTH/ANTH/VHS superfamily protein)

MapMan bin: Vesicle trafficking > post-Golgi trafficking > clathrin coated vesicle (CCV) machinery > CCV accessory factor activities > clathrin assembly protein (AP180)
Identifier: 22.3.1.8.1
Parent bin: Vesicle trafficking > post-Golgi trafficking > clathrin coated vesicle (CCV) machinery > CCV accessory factor activities
